Atrazine degradation in Thermococcus sibiricus (strain MM 739 / DSM 12597)
Subsystem of Path2Models BMID000000141148, a genome-scale metabolic model of Thermococcus sibiricus (strain MM 739 / DSM 12597). It holds 1 reaction and 2 genes.
The model assigns no subsystems; reactions are grouped by the KEGG pathway of their KEGG reaction, so a group may be only a fragment of its pathway. Arrows are two-way because the pipeline did not curate directions.

1. urea-1-carboxylate amidohydrolase, EC 3.5.1.54
   3 H(+) + urea-1-carboxylate + H2O <-> 2 CO(2) + 2 NH4(+)  (intracellular)
   Genes: MetaCyc_GHMS_750_MONOMER or MetaCyc_GHMS_751_MONOMER